(R)-pantothenate biosynthesis in Pollutimonas subterranea

Class: Cofactor biosynthesis. Proteins placed by automatic annotation (unreviewed entries).

Sub-pathway: (R)-pantoate from 3-methyl-2-oxobutanoate
Step 1 of 2: 3-methyl-2-oxobutanoate hydroxymethyltransferase (EC 2.1.2.11). Genes: panB (CR159_10680, A0A2N4U425)
  (6R)-5,10-methylene-5,6,7,8-tetrahydrofolate + 3-methyl-2-oxobutanoate + H2O = 2-dehydropantoate + (6S)-5,6,7,8-tetrahydrofolate [RHEA:11824]

Sub-pathway: beta-alanine from L-aspartate
Step 1 of 1: aspartate 1-decarboxylase (EC 4.1.1.11). Genes: panD (CR159_10755, A0A2N4U415)
  L-aspartate + H(+) = beta-alanine + CO2 [RHEA:19497]

Sub-pathway: (R)-pantothenate from (R)-pantoate and beta-alanine
Step 1 of 1: pantoate--beta-alanine ligase (AMP-forming) (EC 6.3.2.1). Genes: panC (CR159_15860, A0A2N4U1D1)
  (R)-pantoate + beta-alanine + ATP = (R)-pantothenate + AMP + diphosphate + H(+) [RHEA:10912]
